Lysine biosynthesis in Euzebya pacifica DY32-46

Genome GCF_003344865.1 (Actinomycetota); 11 of 12 orthologous groups present.

- MetL1, Aspartate kinase (COG0527; EC 2.7.2.4): DVS28_RS03050 (WP_245973576.1, 419 aa)
  L-aspartate + ATP = 4-phospho-L-aspartate + ADP
- Asd, Aspartate-semialdehyde dehydrogenase (COG0136; EC 1.2.1.11): DVS28_RS03055 (WP_114590143.1, 352 aa)
  L-aspartate 4-semialdehyde + phosphate + NADP(+) = 4-phospho-L-aspartate + NADPH + H(+)
- DapA, 4-hydroxy-tetrahydrodipicolinate synthase (COG0329; EC 4.3.3.7): DVS28_RS00945 (WP_114589782.1, 295 aa), DVS28_RS04415 (WP_114590381.1, 253 aa), DVS28_RS16455 (WP_216826090.1, 292 aa)
  L-aspartate 4-semialdehyde + pyruvate = (2S,4S)-4-hydroxy-2,3,4,5-tetrahydrodipicolinate + H2O + H(+)
- DapB, 4-hydroxy-tetrahydrodipicolinate reductase (COG0289; EC 1.17.1.8): DVS28_RS16500 (WP_114594230.1, 240 aa), DVS28_RS20420 (WP_114593115.1, 266 aa)
  (1) (S)-2,3,4,5-tetrahydrodipicolinate + NAD(+) + H2O = (2S,4S)-4-hydroxy-2,3,4,5-tetrahydrodipicolinate + NADH + H(+). (2) (S)-2,3,4,5-tetrahydrodipicolinate + NADP(+) + H2O = (2S,4S)-4-hydroxy-2,3,4,5-tetrahydrodipicolinate + NADPH + H(+)
- DapD, Tetrahydrodipicolinate N-succinyltransferase (COG2171; EC 2.3.1.117): DVS28_RS14730 (WP_114592130.1, 373 aa)
  (S)-2,3,4,5-tetrahydrodipicolinate + succinyl-CoA + H2O = (S)-2-succinylamino-6-oxoheptanedioate + CoA
- AbgB, N-acetyldiaminopimelate deacetylase (COG1473; EC 3.5.1.47): DVS28_RS21255 (WP_114593251.1, 412 aa), DVS28_RS21625 (WP_216826211.1, 438 aa)
  N-acetyl-(2S,6S)-2,6-diaminopimelate + H2O = (2S,6S)-2,6-diaminopimelate + acetate
- DapF, Diaminopimelate epimerase (COG0253; EC 5.1.1.7): DVS28_RS16305 (WP_164710642.1, 276 aa)
  (2S,6S)-2,6-diaminopimelate = meso-2,6-diaminopimelate
- LysA, Diaminopimelate decarboxylase (COG0019; EC 4.1.1.20): DVS28_RS18585 (WP_114592796.1, 424 aa)
  meso-2,6-diaminopimelate + H(+) = L-lysine + CO2
- ARO8, 2-aminoadipate aminotransferase (COG1167; EC 2.6.1.39): DVS28_RS12805 (WP_164710465.1, 497 aa), DVS28_RS20185 (WP_114593072.1, 428 aa), DVS28_RS25025 (WP_216826294.1, 415 aa)
  L-2-aminoadipate + 2-oxoglutarate = 2-oxoadipate + L-glutamate
- LysX, LysW-2-aminoadipate ligase (COG0189; EC 6.3.2.43): DVS28_RS03080 (WP_114590147.1, 411 aa), DVS28_RS21635 (WP_216826212.1, 293 aa)
  [amino-group carrier protein]-C-terminal-L-glutamate + L-2-aminoadipate + ATP = [amino-group carrier protein]-C-terminal-N-(1,4-dicarboxybutan-1-yl)-L-glutamine + ADP + phosphate + H(+)
- Lys2b, 2-aminoadipate reductase (COG3320; EC 1.2.1.31): DVS28_RS24875 (WP_114593864.1, 670 aa)
  (1) (S)-2-amino-6-oxohexanoate + NADP(+) + H2O = L-2-aminoadipate + NADPH + 2 H(+). (2) (S)-2-amino-6-oxohexanoate + NAD(+) + H2O = L-2-aminoadipate + NADH + 2 H(+)
Not found in this genome: Saccharopine reductase (COG1748)
